Organism: Fragaria vesca
Source: MapMan bin assignment (PLAZA 5.0)

Genes assigned to this bin (1):
- FvH4_3g45550

MapMan bin: RNA biosynthesis > RNA polymerase II-dependent transcription > transcription co-activation > MEDIATOR complex > regulatory kinase module > component MED13
Identifier: 15.3.4.4.4.2
Parent bin: RNA biosynthesis > RNA polymerase II-dependent transcription > transcription co-activation > MEDIATOR complex > regulatory kinase module
